# RNA biosynthesis > organelle machinery

Organism: Fragaria vesca
Source: MapMan bin assignment (PLAZA 5.0)

RNA biosynthesis > organelle machinery > RNA polymerase activities (27):
- FvH4_3g36950
- FvH4_2g17800
- FvH4_4g29720
- FvH4_2g27850
- FvH4_4g34960
- FvH4_4g28970
- FvH4_7g03410
- FvH4_6g29200
- FvH4_6g12350
- FvH4_7g32910
- FvH4_5g02610
- FvH4_1g00590
- FvH4_6g42600
- FvH4_6g46120
- FvH4_6g12270
- FvH4_3g12060
- FvH4_5g07670
- FvH4_4g37110
- FvH4_7g32020
- FvH4_3g05000
- FvH4_3g13130
- FvH4_5g23620
- FvH4_4g35001
- FvH4_4g00470
- FvH4_7g26501
- FvH4_6g01350
- FvH4_5g16180

RNA biosynthesis > organelle machinery > transcriptional regulation (55):
- FvH4_6g26110
- FvH4_6g34030
- FvH4_2g24551
- FvH4_1g27270
- FvH4_6g34070
- FvH4_3g15040
- FvH4_1g27350
- FvH4_2g24560
- FvH4_6g33880
- FvH4_5g37740
- FvH4_3g11940
- FvH4_7g01630
- FvH4_6g47470
- FvH4_3g05090
- FvH4_2g25080
- FvH4_1g29160
- FvH4_3g15050
- FvH4_4g17900
- FvH4_6g12320
- FvH4_3g16800
- FvH4_4g20570
- FvH4_7g09760
- FvH4_2g24160
- FvH4_5g27630
- FvH4_2g35110
- FvH4_6g36600
- FvH4_5g07880
- FvH4_5g13630
- FvH4_7g34280
- FvH4_7g32910
- FvH4_4g20540
- FvH4_4g20560
- FvH4_6g16180
- FvH4_2g08020
- FvH4_6g36580
- FvH4_1g08280
- FvH4_7g03240
- FvH4_7g31060
- FvH4_2g25040
- FvH4_6g34011
- FvH4_2g08810
- FvH4_6g34040
- FvH4_6g33900
- FvH4_4g31180
- FvH4_2g25031
- FvH4_4g00540
- FvH4_6g19990
- FvH4_6g53060
- FvH4_2g25050
- FvH4_2g17170
- FvH4_6g22602
- FvH4_7g03270
- FvH4_3g24060
- FvH4_6g22600
- FvH4_7g12830

Identifier: 15.6
Parent bin: RNA biosynthesis
Child terms with annotated genes: RNA biosynthesis > organelle machinery > RNA polymerase activities (27); RNA biosynthesis > organelle machinery > transcriptional regulation (55)
